Organism: Cellulomonas aerilata. Proteins placed by automatic annotation (unreviewed entries).

Member: molybdopterin molybdotransferase (EC 2.10.1.1). Genes: CAE01nite_02910 (A0A512D7W1), CAE01nite_23340 (A0A512DDR2)
  adenylyl-molybdopterin + molybdate = Mo-molybdopterin + AMP + H(+) [RHEA:35047]
Member: GTP 3',8-cyclase (EC 4.1.99.22). Genes: moaA (CAE01nite_02940, A0A512D7X3)
  GTP + AH2 + S-adenosyl-L-methionine = (8S)-3',8-cyclo-7,8-dihydroguanosine 5'-triphosphate + 5'-deoxyadenosine + L-methionine + A + H(+) [RHEA:49576]
Member: cyclic pyranopterin monophosphate synthase (EC 4.6.1.17). Genes: moaC (CAE01nite_15450, A0A512DC61)
  (8S)-3',8-cyclo-7,8-dihydroguanosine 5'-triphosphate = cyclic pyranopterin phosphate + diphosphate [RHEA:49580]

Pathway: molybdopterin biosynthesis (cofactor biosynthesis) in Cellulomonas aerilata.
